A KEGG organism pathway
Organism: Nitrosotalea devaniterrae (Prokaryotes > Archaea > Nitrososphaerota > Nitrosotalea)
Projected from a reference pathway through KEGG orthologs, so not all of it need apply to this organism.

Reaction sequence 1 (genes listed for only part of it):
1. Acetyl-CoA + Oxaloacetate <=> Citrate. Citrate + CoA <=> Acetyl-CoA + H2O + Oxaloacetate (R00351, EC 2.3.3.1, 2.3.3.5). Catalysed by citrate synthase: gltA (NDEV_0894).
2. Citrate <=> cis-Aconitate. Citrate <=> cis-Aconitate + H2O (R01325, EC 4.2.1.3). Catalysed by aconitate hydratase: aco (NDEV_1748).
3. cis-Aconitate <=> Isocitrate. Isocitrate <=> cis-Aconitate + H2O (R01900, EC 4.2.1.3). Catalysed by aconitate hydratase: aco.
4. Isocitrate => Glyoxylate. Reaction R00479. No gene is listed for this step.
5. Acetyl-CoA + Glyoxylate => (S)-Malate. Reaction R00472 or R00473 then R10612. No gene is listed for this step.
6. (S)-Malate <=> Oxaloacetate. (S)-Malate + NAD+ <=> Oxaloacetate + NADH + H+ (R00342, EC 1.1.1.37). Catalysed by malate dehydrogenase: mdh (NDEV_0298).

Reaction sequence 2 (genes listed for only part of it):
1. Propanoyl-CoA => (S)-Methylmalonyl-CoA. Reaction R01859. No gene is listed for this step.
2. (S)-Methylmalonyl-CoA => (R)-Methylmalonyl-CoA. (R)-Methylmalonyl-CoA <=> (S)-Methylmalonyl-CoA (R02765, EC 5.1.99.1). Catalysed by methylmalonyl-CoA/ethylmalonyl-CoA epimerase: NDEV_0824, NDEV_1292.
3. (R)-Methylmalonyl-CoA <=> Succinyl-CoA (R00833, EC 5.4.99.2). Catalysed by methylmalonyl-CoA mutase, N-terminal domain: mut (NDEV_0823); methylmalonyl-CoA mutase, C-terminal domain: NDEV_0821.

Further reactions:
* Acetyl-CoA => Acetoacetyl-CoA. 2 Acetyl-CoA <=> CoA + Acetoacetyl-CoA (R00238, EC 2.3.1.9). Catalysed by acetyl-CoA C-acetyltransferase: NDEV_1024, NDEV_1984.
* (2S)-Ethylmalonyl-CoA <=> (2R)-Ethylmalonyl-CoA (R09979, EC 5.1.99.1). Catalysed by methylmalonyl-CoA/ethylmalonyl-CoA epimerase: NDEV_0824, NDEV_1292.
* 2-Phosphoglycolate => Glycolate. 2-Phosphoglycolate + H2O <=> Glycolate + Orthophosphate (R01334, EC 3.1.3.18). Catalysed by phosphoglycolate phosphatase: NDEV_1309; phosphoglycolate phosphatase: NDEV_0769.
* Glycolate + Oxygen <=> Glyoxylate + Hydrogen peroxide (R00475, EC 1.1.3.15). Catalysed by glycolate dehydrogenase FAD-linked subunit: NDEV_0683.
* Glyoxylate + L-Glutamate => 2-Oxoglutarate + Glycine. Glycine + 2-Oxoglutarate <=> Glyoxylate + L-Glutamate (R00372, EC 2.6.1.-). Catalysed by glyoxylate aminotransferase: aspC (NDEV_0238).
* Glyoxylate => Glycine. L-Alanine + Glyoxylate <=> Pyruvate + Glycine (R00369, EC 2.6.1.-). Catalysed by glyoxylate aminotransferase: aspC.
* Glycine => L-Serine. 5,10-Methylenetetrahydrofolate + Glycine + H2O <=> Tetrahydrofolate + L-Serine (R00945, EC 2.1.2.1). Catalysed by glycine hydroxymethyltransferase: glyA (NDEV_0008).
* Hydroxypyruvate => D-Glycerate. D-Glycerate + NAD+ <=> Hydroxypyruvate + NADH + H+ (R01388, EC 1.1.1.26). Catalysed by glyoxylate reductase: gyaR (NDEV_0364).
* Glycolate => Glyoxylate. Glycolate + Acceptor <=> Glyoxylate + Reduced acceptor (R00476, EC 1.1.99.14). Catalysed by glycolate dehydrogenase FAD-linked subunit: NDEV_0683.
* Glycolate <=> Glyoxylate. Glycolate + NAD+ <=> Glyoxylate + NADH + H+ (R00717, EC 1.1.1.26). Catalysed by glyoxylate reductase: gyaR.
* L-Glutamate => L-Glutamine. ATP + L-Glutamate + Ammonia <=> ADP + Orthophosphate + L-Glutamine (R00253, EC 6.3.1.2). Catalysed by glutamine synthetase: glnA (NDEV_0011), glnA (NDEV_0397).
* D-Glycerate => 2-Phospho-D-glycerate. D-Glycerate + ATP <=> 2-Phospho-D-glycerate + ADP (R08572, EC 2.7.1.165). Catalysed by glycerate 2-kinase: NDEV_0891.
* Acetate => Acetyl-CoA. ATP + Acetate + CoA <=> AMP + Diphosphate + Acetyl-CoA (R00235, EC 6.2.1.1). Catalysed by acetyl-CoA synthetase: acsA (NDEV_0733).
* N-Formylderivatives => Formate. 10-Formyltetrahydrofolate + H2O <=> Formate + Tetrahydrofolate (R00944, EC 3.5.1.10). Catalysed by formyltetrahydrofolate deformylase: NDEV_1893.

This pathway is Glyoxylate and dicarboxylate metabolism - Nitrosotalea devaniterrae.
KEGG pathway ndv00630
Class: Metabolism > Carbohydrate metabolism
